Organism: Sphingosinicella microcystinivorans B-9, genome GCF_003967095.1 (Alphaproteobacteria); 9 of 11 orthologous groups of one pathway present.

- PrsA, Phosphoribosylpyrophosphate synthetase (COG0462; EC 2.7.6.1): SmB9_RS17780 (WP_121052045.1, 310 aa)
  D-ribose 5-phosphate + ATP = 5-phospho-alpha-D-ribose 1-diphosphate + AMP + H(+)
- HisG, ATP phosphoribosyltransferase (COG0040; EC 2.4.2.17): SmB9_RS04545 (WP_121053285.1, 218 aa)
  1-(5-phospho-beta-D-ribosyl)-ATP + diphosphate = 5-phospho-alpha-D-ribose 1-diphosphate + ATP
- HisI2, Phosphoribosyl-ATP pyrophosphohydrolase (COG0140; EC 3.6.1.31): SmB9_RS03140 (WP_121051370.1, 110 aa)
  1-(5-phospho-beta-D-ribosyl)-ATP + H2O = 1-(5-phospho-beta-D-ribosyl)-5'-AMP + diphosphate + H(+)
- HisI1, Phosphoribosyl-AMP cyclohydrolase (COG0139; EC 3.5.4.19): SmB9_RS13695 (WP_121049037.1, 102 aa)
  1-(5-phospho-beta-D-ribosyl)-5'-AMP + H2O = 1-(5-phospho-beta-D-ribosyl)-5-[(5-phospho-beta-D-ribosylamino)methylideneamino]imidazole-4-carboxamide
- HisA, Phosphoribosylformimino-5-aminoimidazole carboxamide ribonucleotide (ProFAR) isomerase (COG0106; EC 5.3.1.16): SmB9_RS03150 (WP_121051374.1, 242 aa)
  1-(5-phospho-beta-D-ribosyl)-5-[(5-phospho-beta-D-ribosylamino)methylideneamino]imidazole-4-carboxamide = 5-[(5-phospho-1-deoxy-D-ribulos-1-ylimino)methylamino]-1-(5-phospho-beta-D-ribosyl)imidazole-4-carboxamide
- HisF, Imidazole glycerol-phosphate, synthase subunit (COG0107; EC 4.3.2.10): SmB9_RS03145 (WP_121051372.1, 253 aa)
  5-[(5-phospho-1-deoxy-D-ribulos-1-ylimino)methylamino]-1-(5-phospho-beta-D-ribosyl)imidazole-4-carboxamide + L-glutamine = D-erythro-1-(imidazol-4-yl)glycerol 3-phosphate + 5-amino-1-(5-phospho-beta-D-ribosyl)imidazole-4-carboxamide + L-glutamate + H(+)
- HisH, Imidazole glycerol-phosphate synthase, glutamine amidotransferase subunit (COG0118; EC 4.3.2.10): SmB9_RS03155 (WP_121051376.1, 218 aa)
  5-[(5-phospho-1-deoxy-D-ribulos-1-ylimino)methylamino]-1-(5-phospho-beta-D-ribosyl)imidazole-4-carboxamide + L-glutamine = D-erythro-1-(imidazol-4-yl)glycerol 3-phosphate + 5-amino-1-(5-phospho-beta-D-ribosyl)imidazole-4-carboxamide + L-glutamate + H(+)
- HisB2, Imidazole glycerol-phosphate dehydratase (COG0131; EC 4.2.1.19): SmB9_RS03160 (WP_121051378.1, 199 aa)
  D-erythro-1-(imidazol-4-yl)glycerol 3-phosphate = 3-(imidazol-4-yl)-2-oxopropyl phosphate + H2O
- HisD, Histidinol dehydrogenase (COG0141; EC 1.1.1.23): SmB9_RS04540 (WP_121053287.1, 426 aa)
  L-histidinol + 2 NAD(+) + H2O = L-histidine + 2 NADH + 3 H(+)
Not found in this genome: HisB1/GmhB (COG0241), HIS2 (COG1387)

Pathway or system: Histidine biosynthesis.
